Pyridoxine 5'-phosphate biosynthesis in Hymenobacter wooponensis

Class: Cofactor biosynthesis. Proteins placed by automatic annotation (unreviewed entries).

Sub-pathway: pyridoxine 5'-phosphate from D-erythrose 4-phosphate
Step 5 of 5: pyridoxine 5'-phosphate synthase (EC 2.6.99.2). Genes: pdxJ (EU557_19640, A0A4Z0MFM4)
  3-amino-2-oxopropyl phosphate + 1-deoxy-D-xylulose 5-phosphate = pyridoxine 5'-phosphate + phosphate + 2 H2O + H(+) [RHEA:15265]
